Sphingolipid metabolism - Pseudoduganella plicata
KEGG pathway mpli00600
Organism: Pseudoduganella plicata (Prokaryotes > Bacteria > Betaproteobacteria > Pseudoduganella)
Projected from a reference pathway through KEGG orthologs, so not all of it need apply to this organism.
Class: Metabolism > Lipid metabolism

Reactions:
Digalactosylceramide => Galactosylceramide. Digalactosylceramide + H2O <=> Galactosylceramide + D-Galactose (R04019, EC 3.2.1.22). Catalysed by alpha-galactosidase: E1742_07720.
Glucosylceramide => N-Acylsphingosine. Glucosylceramide + H2O <=> D-Glucose + N-Acylsphingosine (R01498, EC 3.2.1.45). Catalysed by glucosylceramidase: E1742_25285.
alpha-D-Galactosyl-(1->4)-beta-D-galactosyl-(1->4)-beta-D-glucosyl-(1<->1)-ceramide => Lactosylceramide. alpha-D-Galactosyl-(1->4)-beta-D-galactosyl-(1->4)-beta-D-glucosyl-(1<->1)-ceramide + H2O <=> D-Galactose + Lactosylceramide (R03618, EC 3.2.1.22). Catalysed by alpha-galactosidase: E1742_07720.
D-Glucosylsphingosine => Sphingosine. D-Glucosylsphingosine + H2O <=> D-Glucose + Sphingosine (R13178, EC 3.2.1.45). Catalysed by glucosylceramidase: E1742_25285.
